Coenzyme A biosynthesis in Nocardioides cavernaquae

Class: Cofactor biosynthesis. Proteins placed by automatic annotation (unreviewed entries).

Sub-pathway: CoA from (R)-pantothenate
Step 1 of 5: pantothenate kinase (EC 2.7.1.33). Genes: coaX (D4739_07580, A0A3A5H5Y7), coaA (D4739_08465, A0A3A5HE23)
  (R)-pantothenate + ATP = (R)-4'-phosphopantothenate + ADP + H(+) [RHEA:16373]
Step 3 of 5: phosphopantothenoylcysteine decarboxylase (EC 4.1.1.36); phosphopantothenate--cysteine ligase (CTP) (EC 6.3.2.5). Genes: coaBC (D4739_14705, A0A3A5HHI1)
  N-[(R)-4-phosphopantothenoyl]-L-cysteine + H(+) = (R)-4'-phosphopantetheine + CO2 [RHEA:16793]
  (R)-4'-phosphopantothenate + L-cysteine + CTP = N-[(R)-4-phosphopantothenoyl]-L-cysteine + CMP + diphosphate + H(+) [RHEA:19397]
Step 4 of 5: pantetheine-phosphate adenylyltransferase (EC 2.7.7.3). Genes: coaD (D4739_01065, A0A3A5H4Z0)
  (R)-4'-phosphopantetheine + ATP + H(+) = 3'-dephospho-CoA + diphosphate [RHEA:19801]
Step 5 of 5: dephospho-CoA kinase (EC 2.7.1.24). Genes: coaE (D4739_12890, A0A3A5H9G3)
  3'-dephospho-CoA + ATP = ADP + CoA + H(+) [RHEA:18245]
